One subsystem of AGORA2 Enterobacter hormaechei ATCC 49162, a genome-scale metabolic model of Enterobacter hormaechei ATCC 49162, version 2.01: 40 reactions and 79 genes.

- H2O + Salicin 6-phosphate → 2-(Hydroxymethyl)phenol + D-Glucose 6-phosphate in the cytosol. 6-phospho-beta-glucosidase (EC 3.2.1.86), encoded by I6L63_RS03675 [WP_006811732.1] or BH712_RS21890 or I6L63_RS14005 [WP_006809493.1] or BH712_RS16520 or I6L63_RS02855 [WP_006811878.1] or I6L63_RS11840 [WP_006809091.1] or I6L63_RS05010 [WP_006811490.1] or BH712_RS06830 or I6L63_RS22015 [WP_032674177.1]. MetaNetX MNXR68225.
- D-Glucose 6-phosphate ⇌ beta-D-glucose 6-phosphate in the cytosol. alpha-D-Glucose 6-phosphate ketol-isomerase (EC 5.3.1.9), encoded by pgi [WP_006810500.1] or BH712_RS12850 or I6L63_RS17940 [WP_006810160.1] or I6L63_RS17945 [WP_006810161.1] or BH712_RS10870. MetaNetX MNXR69084.
- beta-D-glucose 6-phosphate ⇌ D-Fructose 6-phosphate in the cytosol. beta-D-Glucose 6-phosphate ketol-isomerase (EC 5.3.1.9), encoded by I6L63_RS17940 [WP_006810160.1] or I6L63_RS17945 [WP_006810161.1] or BH712_RS10870 or pgi [WP_006810500.1] or BH712_RS12850. MetaNetX MNXR82946.
- ATP + D-Fructose 6-phosphate → ADP + D-Fructose 1,6-bisphosphate + H+ in the cytosol. Phosphofructokinase (EC 2.7.1.11), encoded by 888063.3.126_22.peg or 888063.3.564_23.peg. MetaNetX MNXR102507.
- D-Fructose 1,6-bisphosphate ⇌ Dihydroxyacetone phosphate + Glyceraldehyde 3-phosphate in the cytosol. Fructose-Bisphosphate Aldolase (EC 4.1.2.13), encoded by 888063.3.2926_4.peg or 888063.3.3622_5.peg. Rhea 14732; KEGG R01068; MetaNetX MNXR99459.
- Dihydroxyacetone phosphate ⇌ Glyceraldehyde 3-phosphate in the cytosol. Triose-Phosphate Isomerase (EC 5.3.1.1), encoded by 888063.3.122_45.peg or 888063.3.1512_45.peg. KEGG R01015; MetaNetX MNXR104918.
- Glyceraldehyde 3-phosphate + NAD+ + phosphate ⇌ 3-Phospho-D-glyceroyl phosphate + H+ + NADH in the cytosol. Glyceraldehyde-3-Phosphate Dehydrogenase (EC 1.2.1.12, 1.2.1.59), encoded by 888063.3.2611_11.peg or 888063.3.619_11.peg. Rhea 10303; KEGG R01061; MetaNetX MNXR100040.
- 3-Phospho-D-glyceroyl phosphate + H2O → 3-Phospho-D-glycerate + H+ + phosphate in the cytosol. Acylphosphatase (EC 3.6.1.7), encoded by BH712_RS05980. KEGG R01515; MetaNetX MNXR95410.
- 3-Phospho-D-glycerate + ATP ⇌ 3-Phospho-D-glyceroyl phosphate + ADP in the cytosol. Phosphoglycerate Kinase (EC 2.7.2.3), encoded by 888063.3.3623_30.peg. Rhea 14804; KEGG R01512; MetaNetX MNXR102538.
- 3-Phospho-D-glyceroyl phosphate ⇌ 2,3-bisphosphonato-D-glycerate(5-) + H+ in the cytosol. Diphosphoglyceromutase (EC 5.4.2.4), encoded by BH712_RS18005 or BH712_RS13490. MetaNetX MNXR97765.
- Glyceraldehyde 3-phosphate + NADP+ + phosphate ⇌ 3-Phospho-D-glyceroyl phosphate + H+ + NADPH in the cytosol. D-Glyceraldehyde-3-phosphate:NADP+ oxidoreductase(phosphorylating) (EC 1.2.1.13, 1.2.1.59), encoded by 888063.3.1820_12.peg or 888063.3.1828_12.peg. MetaNetX MNXR50925.
- D-Glycerate 2-phosphate ⇌ 3-Phospho-D-glycerate in the cytosol. Phosphoglycerate Mutase (EC 5.4.2.1, 5.4.2.11, 5.4.2.12), encoded by 888063.3.1064_33.peg or 888063.3.1746_33.peg. Rhea 15904; KEGG R01518; MetaNetX MNXR102547.
- D-Fructose 1,6-bisphosphate + H2O → D-Fructose 6-phosphate + phosphate in the cytosol. Fructose-Bisphosphatase (EC 3.1.3.11), encoded by 888063.3.118_10.peg or 888063.3.1912_8.peg. MetaNetX MNXR99465.
- D-Glucose 6-phosphate ⇌ D-Fructose 6-phosphate in the cytosol. Glucose-6-Phosphate Isomerase (EC 5.3.1.9), encoded by 888063.3.1715_27.peg or 888063.3.1716_28.peg or 888063.3.2099_27.peg or 888063.3.3352_27.peg. MetaNetX MNXR102535.
- beta D-Glucose 1-phosphate ⇌ beta-D-glucose 6-phosphate in the cytosol. phosphoglucomutase (EC 5.4.2.2), encoded by (BH712_RS01665 or pgmB [WP_006810809.1]) or (BH712_RS01665 or pgmB [WP_006810809.1]). MetaNetX MNXR6562.
- D-Glucose 1-phosphate ⇌ D-Glucose 6-phosphate in the cytosol. Phosphoglucomutase (EC 5.4.2.2, 5.4.2.5, 5.4.2.8), encoded by BH712_RS01665 or pgmB [WP_006810809.1]. KEGG R08639; MetaNetX MNXR102548.
- H2O + Salicin 6-phosphate → 2-(Hydroxymethyl)phenol + beta-D-glucose 6-phosphate in the cytosol. Salicin 6 phosphate glucohydrolase (EC 3.2.1.86), encoded by BH712_RS22725 or (I6L63_RS02855 [WP_006811878.1] or BH712_RS16520 or I6L63_RS14005 [WP_006809493.1] or I6L63_RS22015 [WP_032674177.1] or I6L63_RS05010 [WP_006811490.1] or BH712_RS06830 or I6L63_RS11840 [WP_006809091.1] or BH712_RS21890 or I6L63_RS03675 [WP_006811732.1]) or (BH712_RS16520 or I6L63_RS14005 [WP_006809493.1] or I6L63_RS02855 [WP_006811878.1] or I6L63_RS11840 [WP_006809091.1] or I6L63_RS22015 [WP_032674177.1] or I6L63_RS05010 [WP_006811490.1] or BH712_RS06830 or I6L63_RS03675 [WP_006811732.1] or BH712_RS21890). MetaNetX MNXR54928.
- Arbutin 6-phosphate + H2O → D-Glucose 6-phosphate + Hydroquinone in the cytosol. Arbutin 6-phosphate glucohydrolase (EC 3.2.1.86), encoded by BH712_RS16520 or I6L63_RS14005 [WP_006809493.1] or I6L63_RS02855 [WP_006811878.1] or I6L63_RS11840 [WP_006809091.1] or I6L63_RS22015 [WP_032674177.1] or I6L63_RS05010 [WP_006811490.1] or BH712_RS06830 or I6L63_RS03675 [WP_006811732.1] or BH712_RS21890. MetaNetX MNXR80352.
- Arbutin 6-phosphate + H2O → beta-D-glucose 6-phosphate + Hydroquinone in the cytosol. Arbutin 6-phosphate glucohydrolase (EC 3.2.1.86), encoded by BH712_RS22725 or (I6L63_RS03675 [WP_006811732.1] or BH712_RS21890 or BH712_RS16520 or I6L63_RS14005 [WP_006809493.1] or I6L63_RS02855 [WP_006811878.1] or I6L63_RS11840 [WP_006809091.1] or I6L63_RS05010 [WP_006811490.1] or BH712_RS06830 or I6L63_RS22015 [WP_032674177.1]) or (I6L63_RS22015 [WP_032674177.1] or I6L63_RS05010 [WP_006811490.1] or BH712_RS06830 or I6L63_RS11840 [WP_006809091.1] or I6L63_RS02855 [WP_006811878.1] or I6L63_RS14005 [WP_006809493.1] or BH712_RS16520 or BH712_RS21890 or I6L63_RS03675 [WP_006811732.1]). MetaNetX MNXR79708.
- alpha-D-Hexose 1-phosphate ⇌ alpha-D-Hexose 6-phosphate in the cytosol. alpha-D-Hexose 1-phosphate 1,6-phosphomutase, encoded by BH712_RS01665 or pgmB [WP_006810809.1].
- Ethanol + NAD+ ⇌ Acetaldehyde + H+ + NADH in the cytosol. alcohol dehydrogenase (ethanol) (EC 1.1.1.1, 1.1.1.71), encoded by (BH712_RS02220 or BH712_RS01230 or I6L63_RS08900 [WP_006810813.1] or ahr [WP_006812143.1] or BH712_RS20275) or (ahr [WP_006812143.1] or BH712_RS01230 or I6L63_RS08900 [WP_006810813.1] or BH712_RS02220 or BH712_RS20275). Rhea 25293; KEGG R00754; MetaNetX MNXR95725.
- Acetaldehyde + H2O + NAD+ → Acetate + 2 H+ + NADH in the cytosol. Aldehyde Dehydrogenase (Acetaldehyde, NAD) (EC 1.2.1.3, 1.2.1.5), encoded by BH712_RS21745 or gapA [WP_006809136.1] or I6L63_RS10420 [WP_006808830.1] or I6L63_RS02715 [WP_032674042.1] or aldA [WP_006810566.1] or aldB [WP_006808612.1] or BH712_RS11435. Rhea 25297; KEGG R00710; MetaNetX MNXR95749.
- Acetate + ATP + CoA → Acetyl-CoA + AMP + Diphosphate in the cytosol. Acetyl Coenzyme A Synthetase (EC 6.2.1.1), encoded by BH712_RS12605 or acs [WP_006810459.1]. Rhea 23179; KEGG R00235; MetaNetX MNXR95413.
- S-Acetyldihydrolipoamide + CoA ⇌ Acetyl-CoA + dihydrolipoamide in the cytosol. pyruvate dehydrogenase (dihydrolipoamide) reversible (EC 2.3.1.12), encoded by BH712_RS10465. MetaNetX MNXR55828.
- dihydrolipoamide + NAD+ → H+ + lipoamide + NADH in the cytosol. pyruvate dehydrogenase (dihydrolipoamide dehydrogenase) (EC 1.8.1.4), encoded by BH712_RS10460 or I6L63_RS02845 [WP_006811880.1]. MetaNetX MNXR55548.
- Acetaldehyde + Thiamine diphosphate ⇌ Hydroxy ethyl Thiamin diphosphate in the cytosol. Thiamin diphosphate carboxylase, encoded by BH712_RS16875 or BH712_RS16875. MetaNetX MNXR73687.
- 6-Phospho-beta-D-glucosyl-(1,4)-D-glucose + H2O → D-Glucose 6-phosphate + D-glucose in the cytosol. 6-phospho-beta-glucosidase (EC 3.2.1.86), encoded by (I6L63_RS22015 [WP_032674177.1] or I6L63_RS05010 [WP_006811490.1] or BH712_RS06830 or I6L63_RS11840 [WP_006809091.1] or I6L63_RS02855 [WP_006811878.1] or I6L63_RS14005 [WP_006809493.1] or BH712_RS16520 or BH712_RS21890 or I6L63_RS03675 [WP_006811732.1]) or (BH712_RS21890 or I6L63_RS03675 [WP_006811732.1] or I6L63_RS02855 [WP_006811878.1] or I6L63_RS14005 [WP_006809493.1] or BH712_RS16520 or I6L63_RS22015 [WP_032674177.1] or I6L63_RS05010 [WP_006811490.1] or BH712_RS06830 or I6L63_RS11840 [WP_006809091.1]). MetaNetX MNXR93692.
- beta D-glucose ⇌ D-glucose in the cytosol. aldose 1-epimerase (glucose), reversible (EC 5.1.3.3), encoded by BH712_RS07185 or BH712_RS07170. MetaNetX MNXR93728.
- ATP + D-glucose → ADP + D-Glucose 6-phosphate + H+ in the cytosol. Hexokinase (D-Glucose:ATP) (EC 2.7.1.1, 2.7.1.2), encoded by glk [WP_006811433.1] or BH712_RS16885. Rhea 17828; KEGG R00299; MetaNetX MNXR100612.
- D-Glycerate 2-phosphate ⇌ H2O + Phosphoenolpyruvate in the cytosol. Enolase (EC 4.2.1.11), encoded by 888063.3.3492_3.peg. Rhea 10167; KEGG R00658; MetaNetX MNXR97932.
- ADP + H+ + Phosphoenolpyruvate → ATP + Pyruvate in the cytosol. Pyruvate Kinase (EC 2.7.1.40), encoded by 888063.3.2684_36.peg or 888063.3.510_36.peg. Rhea 18160; KEGG R00200; MetaNetX MNXR103371.
- L-lactate + NAD+ ⇌ H+ + NADH + Pyruvate in the cytosol. L-Lactate Dehydrogenase (EC 1.1.1.27), encoded by BH712_RS15495 or BH712_RS15495. Rhea 23447; KEGG R00703; MetaNetX MNXR101040.
- ATP + H2O + Pyruvate → AMP + 2 H+ + Phosphoenolpyruvate + phosphate in the cytosol. phosphoenolpyruvate synthase (EC 2.7.9.2), encoded by BH712_RS04440 or ppsA [WP_006809058.1]. MetaNetX MNXR4414.
- ATP + D-Fructose 1-phosphate → ADP + D-Fructose 1,6-bisphosphate + H+ in the cytosol. fructose-1-phosphate kinase (EC 2.7.1.56), encoded by (unknown gene and (fruK [WP_006811313.1] or BH712_RS17585)) or (BH712_RS07180 or galK [WP_006809554.1]). MetaNetX MNXR2301.
- D-Glucose 1-phosphate + H2O → D-glucose + phosphate in the cytosol. Glucose-1-phosphatase, irreversible, encoded by BH712_RS05915 or yihX [WP_000965688.1].
- ATP + D-Glucose 1-phosphate + H+ → ADP alpha-D-glucoside(2-) + Diphosphate in the cytosol. glucose-1-phosphate adenylyltransferase (EC 2.7.7.27), encoded by (glgC [WP_003861582.1] or BH712_RS19315) and unknown gene. MetaNetX MNXR33815.
- ATP + beta D-glucose → ADP + beta-D-glucose 6-phosphate + H+ in the cytosol. ATPD-glucose 6-phosphotransferase (EC 2.7.1.1), encoded by glk [WP_006811433.1] or BH712_RS16885. MetaNetX MNXR5673.
- 3-Phospho-D-erythronate ⇌ H2O + Phosphoenol-4-deoxy-3-tetrulosonate in the cytosol. 3-Phospho-D-erythronate hydro-lyase, encoded by BH712_RS17305 or menC [WP_006811369.1].
- ATP + D-Tagatose 6-phosphate → ADP + H+ + D-Tagatose 1,6-biphosphate in the cytosol. Phosphofructokinase (EC 2.7.1.11), encoded by (unknown gene and (fruK [WP_006811313.1] or BH712_RS17585)) or BH712_RS15190 or ispE [WP_006810918.1] or (BH712_RS07180 or galK [WP_006809554.1]). MetaNetX MNXR4173.
- D-Glyceraldehyde + H2O + NAD+ ⇌ D-glycerate + 2 H+ + NADH in the cytosol. D-Glyceraldehyde:NAD+ Oxidoreductase Ec:1.2.1.3, encoded by BH712_RS21745 or gapA [WP_006809136.1] or I6L63_RS10420 [WP_006808830.1] or aldA [WP_006810566.1] or BH712_RS11435 or aldB [WP_006808612.1] or I6L63_RS02715 [WP_032674042.1]. MetaNetX MNXR2740.

Genes: I6L63_RS03675, BH712_RS21890, I6L63_RS14005, BH712_RS16520, I6L63_RS02855, I6L63_RS11840, I6L63_RS05010, BH712_RS06830, I6L63_RS22015, BH712_RS22725, BH712_RS12605, acs, BH712_RS05980, BH712_RS01665, pgmB, BH712_RS02220, BH712_RS01230, I6L63_RS08900, ahr, BH712_RS20275, BH712_RS21745, gapA, I6L63_RS10420, I6L63_RS02715, aldA, aldB, BH712_RS11435, BH712_RS18005, BH712_RS13490, 888063.3.3492_3.peg, 888063.3.2926_4.peg, 888063.3.3622_5.peg, 888063.3.118_10.peg, 888063.3.1912_8.peg, fruK, BH712_RS17585, BH712_RS07180, galK, BH712_RS05915, yihX, pgi, BH712_RS12850, I6L63_RS17940, I6L63_RS17945, BH712_RS10870, BH712_RS07185, BH712_RS07170, 888063.3.2611_11.peg, 888063.3.619_11.peg, 888063.3.1820_12.peg, 888063.3.1828_12.peg, glgC, BH712_RS19315, glk, BH712_RS16885, BH712_RS15495, BH712_RS10465, BH712_RS10460, I6L63_RS02845, BH712_RS17305, menC, 888063.3.126_22.peg, 888063.3.564_23.peg, BH712_RS15190, ispE, 888063.3.1715_27.peg, 888063.3.1716_28.peg, 888063.3.2099_27.peg, 888063.3.3352_27.peg, 888063.3.3623_30.peg, 888063.3.1064_33.peg, 888063.3.1746_33.peg, BH712_RS04440, ppsA, 888063.3.2684_36.peg, 888063.3.510_36.peg, BH712_RS16875, 888063.3.122_45.peg, 888063.3.1512_45.peg

Subsystem: Glycolysis/gluconeogenesis